Organism: Actinidia chinensis
Source: MapMan bin assignment (PLAZA 5.0)

Genes assigned to this bin (3):
- Actinidia10038
- Actinidia20896
- Actinidia34450

MapMan bin: Redox homeostasis > ascorbate-based redox regulation > ascorbate metabolism > ascorbate transporter
Identifier: 10.5.6.3
Parent bin: Redox homeostasis > ascorbate-based redox regulation > ascorbate metabolism
